3-deoxy-D-manno-octulosonate biosynthesis in Metallibacterium scheffleri

Class: Carbohydrate biosynthesis. Proteins placed by automatic annotation (unreviewed entries).

Sub-pathway: 3-deoxy-D-manno-octulosonate from D-ribulose 5-phosphate
Step 2 of 3: 3-deoxy-8-phosphooctulonate synthase (EC 2.5.1.55). Genes: kdsA (B1806_15985, A0A4S3KF40)
  D-arabinose 5-phosphate + phosphoenolpyruvate + H2O = 3-deoxy-alpha-D-manno-2-octulosonate-8-phosphate + phosphate [RHEA:14053]
